# Coenzyme metabolism > iron-sulfur cluster assembly machinery > mitochondrial ISC system > export machinery

Organism: Carpinus fangiana
Source: MapMan bin assignment (PLAZA 5.0)

Coenzyme metabolism > iron-sulfur cluster assembly machinery > mitochondrial ISC system > export machinery > transport protein (ATM) (4):
- Cfa011859
- Cfa022818
- Cfa024921
- Cfa026430

Coenzyme metabolism > iron-sulfur cluster assembly machinery > mitochondrial ISC system > export machinery > sulfhydryl oxidase (ERV1) (2):
Cfa004647, Cfa024926

Identifier: 7.11.2.3
Parent bin: Coenzyme metabolism > iron-sulfur cluster assembly machinery > mitochondrial ISC system
Child terms with annotated genes: Coenzyme metabolism > iron-sulfur cluster assembly machinery > mitochondrial ISC system > export machinery > transport protein (ATM) (4); Coenzyme metabolism > iron-sulfur cluster assembly machinery > mitochondrial ISC system > export machinery > sulfhydryl oxidase (ERV1) (2)
